# Pcyt1b
Organism: Mus musculus (translated from human by orthology)
Identifier: Q811Q9
Protein name: Choline-phosphate cytidylyltransferase B

Regulation collected from pathway and interaction resources:
- Signalling regulators without a cited paper, each acts on Pcyt1b: Ripk3 [PhosphoPoint]
- Epas1 (Endothelial PAS domain-containing protein 1) regulates transcription of Pcyt1b [PAZAR; PMID 20061373]
- Binding partners, no direction known: Pcyt1a [HINT, HuRI; PMID 33961781]; Vkorc1l1 [HINT, HuRI; PMID 33961781]